Histidine metabolism - Halovivax ruber
KEGG pathway hru00340
Organism: Halovivax ruber (Prokaryotes > Archaea > Methanobacteriota > Halovivax)
Genes are placed on KEGG's reference pathway by orthology. The organism may not use every step.
Class: Metabolism > Amino acid metabolism

Histidine degradation, histidine => N-formiminoglutamate => glutamate (module M00045, complete in this genome)
Step 1: L-Histidine => Urocanate. L-Histidine <=> Urocanate + Ammonia (R01168, EC 4.3.1.3). Catalysed by histidine ammonia-lyase: Halru_0963.
Step 2: Urocanate => 4-Imidazolone-5-propanoate. 4-Imidazolone-5-propanoate <=> Urocanate + H2O (R02914, EC 4.2.1.49). Catalysed by urocanate hydratase: Halru_0960.
Step 3: 4-Imidazolone-5-propanoate => N-Formimino-L-glutamate. 4-Imidazolone-5-propanoate + H2O <=> N-Formimino-L-glutamate (R02288, EC 3.5.2.7). Catalysed by imidazolonepropionase: Halru_0962.
Step 4: N-Formimino-L-glutamate => N-Formyl-L-glutamate. Reaction R02286. No gene is listed for this step.
Step 5: N-Formyl-L-glutamate => L-Glutamate. Reaction R00525. No gene is listed for this step.
* Alternative to steps 4-5: N-Formimino-L-glutamate => L-Glutamate. N-Formimino-L-glutamate + H2O <=> L-Glutamate + Formamide (R02285, EC 3.5.3.8). Catalysed by formiminoglutamase: Halru_0961.

Histidine biosynthesis, PRPP => histidine (module M00026, partly present)
Step 1: 5-Phospho-alpha-D-ribose 1-diphosphate <=> 1-(5-Phospho-D-ribosyl)-ATP. 1-(5-Phospho-D-ribosyl)-ATP + Diphosphate <=> ATP + 5-Phospho-alpha-D-ribose 1-diphosphate (R01071, EC 2.4.2.17). Catalysed by ATP phosphoribosyltransferase: Halru_0257.
Step 2: 1-(5-Phospho-D-ribosyl)-ATP => Phosphoribosyl-AMP. 1-(5-Phospho-D-ribosyl)-ATP + H2O <=> Phosphoribosyl-AMP + Diphosphate (R04035, EC 3.6.1.31). Catalysed by phosphoribosyl-ATP pyrophosphohydrolase: Halru_2748.
Step 3: Phosphoribosyl-AMP => 5-(5-Phospho-D-ribosylaminoformimino)-1-(5-phosphoribosyl)-imidazole-4-carboxamide. Phosphoribosyl-AMP + H2O <=> 5-(5-Phospho-D-ribosylaminoformimino)-1-(5-phosphoribosyl)-imidazole-4-carboxamide (R04037, EC 3.5.4.19). Catalysed by phosphoribosyl-AMP cyclohydrolase: Halru_3167.
Step 4: 5-(5-Phospho-D-ribosylaminoformimino)-1-(5-phosphoribosyl)-imidazole-4-carboxamide <=> N-(5'-Phospho-D-1'-ribulosylformimino)-5-amino-1-(5''-phospho-D-ribosyl)-4-imidazolecarboxamide (R04640, EC 5.3.1.16). Catalysed by phosphoribosylformimino-5-aminoimidazole carboxamide ribotide isomerase: Halru_3134.
Step 5: N-(5'-Phospho-D-1'-ribulosylformimino)-5-amino-1-(5''-phospho-D-ribosyl)-4-imidazolecarboxamide => D-erythro-1-(Imidazol-4-yl)glycerol 3-phosphate. N-(5'-Phospho-D-1'-ribulosylformimino)-5-amino-1-(5''-phospho-D-ribosyl)-4-imidazolecarboxamide + L-Glutamine <=> D-erythro-1-(Imidazol-4-yl)glycerol 3-phosphate + 1-(5'-Phosphoribosyl)-5-amino-4-imidazolecarboxamide + L-Glutamate (R04558, EC 4.3.2.10). Catalysed by imidazole glycerol-phosphate synthase subunit HisF: Halru_1344; imidazole glycerol-phosphate synthase subunit HisH: Halru_3060.
Step 6: D-erythro-1-(Imidazol-4-yl)glycerol 3-phosphate => 3-(Imidazol-4-yl)-2-oxopropyl phosphate. D-erythro-1-(Imidazol-4-yl)glycerol 3-phosphate <=> 3-(Imidazol-4-yl)-2-oxopropyl phosphate + H2O (R03457, EC 4.2.1.19). Catalysed by imidazoleglycerol-phosphate dehydratase: Halru_3132.
Step 7: 3-(Imidazol-4-yl)-2-oxopropyl phosphate <=> L-Histidinol phosphate. L-Histidinol phosphate + 2-Oxoglutarate <=> 3-(Imidazol-4-yl)-2-oxopropyl phosphate + L-Glutamate (R03243, EC 2.6.1.9). Catalysed by histidinol-phosphate aminotransferase: Halru_1697.
Step 8: L-Histidinol phosphate => L-Histidinol. Reaction R03013. No gene is listed for this step.
Step 9: L-Histidinol => L-Histidinal. L-Histidinol + NAD+ <=> L-Histidinal + NADH + H+ (R03012, EC 1.1.1.23). Catalysed by histidinol dehydrogenase: Halru_1481.
Step 10: L-Histidinal => L-Histidine. L-Histidinal + H2O + NAD+ <=> L-Histidine + NADH + H+ (R01163, EC 1.1.1.23). Catalysed by histidinol dehydrogenase: Halru_1481.

Further reactions
* Imidazole-4-acetaldehyde => Imidazole-4-acetate. Imidazole-4-acetaldehyde + NAD+ + H2O <=> Imidazole-4-acetate + NADH + H+ (R04065, EC 1.2.1.3). Catalysed by aldehyde dehydrogenase (NAD+): Halru_1263, Halru_3145, Halru_1057.

Modules complete in this genome
* Histidine degradation, histidine => N-formiminoglutamate => glutamate (M00045)
